# Lipid metabolism > lipid degradation > fatty acid degradation > alternative beta-oxidation > monofunctionial hydroxyacyl-CoA dehydrogenase

Organism: Pisum sativum
Source: MapMan bin assignment (PLAZA 5.0)

Genes assigned to this bin (1):
- Psat1g156400

Identifier: 5.7.3.3.2
Parent bin: Lipid metabolism > lipid degradation > fatty acid degradation > alternative beta-oxidation
